One subsystem of Gut microbiome atlas model msp_1085, a genome-scale metabolic model of unclassified Oscillibacter (metagenomic species pangenome msp_1085): 13 reactions.
The model file names no subsystems; reactions are grouped by the subsystem or pathway that their identifiers have in BiGG, VMH, KEGG or MetaCyc, so a group may be only a fragment of its pathway.

reaction | equation | compartment | EC | gene rule | PMID
5-Aminolevulinate hydro-lyase(adding 5-aminolevulinate and | 2 5-Aminolevulinate -> 2 H2O + H+ + Porphobilinogen | cytosol | 4.2.1.24 | - | -
Porphobilinogen ammonia-lyase (polymerizing) | H2O + 4 Porphobilinogen -> 4 NH3 + Hydroxymethylbilane | cytosol | 2.5.1.61, 4.3.1.8 | - | -
Hydroxymethylbilane hydro-lyase(cyclizing) | Hydroxymethylbilane <-> H2O + UroporphyrinogenIII | cytosol | 4.2.1.75 | - | -
S-Adenosyl-L-methionine:uroporphyrin-III C-methyltransferase | 2 S-Adenosyl-L-methionine + UroporphyrinogenIII <-> 2 S-Adenosyl-homocysteine + 2 H+ + Precorrin 2 | cytosol | 2.1.1.107 | - | -
Protoporphyrin ferro-lyase | Protoporphyrin + Fe2+ -> Heme + 2 H+ | cytosol | 4.99.1.1 | - | -
(S)-4-Amino-5-oxopentanoate 4,5-aminomutase | 5-Aminolevulinate <-> L-Glutamate1-semialdehyde | cytosol | 5.4.3.8 | - | -
L-glutamate-semialdehyde: NADP+ | NADPH + H+ + L-Glutamyl-tRNA-Glu <-> NADP + L-Glutamate1-semialdehyde + tRNA-Glu | cytosol | 1.2.1.70 | - | -
L-Glutamate:tRNA(Glu) ligase (AMP-forming) | ATP + L-Glutamate + H+ + tRNA-Glu -> PPi + AMP + L-Glutamyl-tRNA-Glu | cytosol | 6.1.1.17, 6.1.1.24 | - | -
alpha-ribazole 5-phosphate phosphatase | H2O + alpha-Ribazole 5'-phosphate -> Phosphate + H+ + alpha-Ribazole | cytosol | 3.1.3.73 | - | -
coproporphyrinogen-III:S-adenosyl-L-methionine | 2 S-Adenosyl-L-methionine + CoproporphyrinogenIII <-> 2 CO2 + 2 L-Methionine + ProtoporphyrinogenIX + 2 5'-Deoxyadenosine | cytosol | 1.3.99.22 | - | -
cob(I)alamin adenosyltransferase | ATP + Cbl <-> Calomide + Triphosphate | cytosol | 2.5.1.17 | - | -
ATP:cob(I)yrinic acid-a,c-diamide Cobeta-adenosyltransferase | Triphosphate + Adenosyl cobyrinate diamide -> ATP + Cob(I)yrinate diamide | cytosol | 2.5.1.17 | - | -
ATP:cobinamide Cobeta-adenosyltransferase | Triphosphate + Adenosyl cobinamide -> ATP + Cobinamide | cytosol | 2.5.1.17 | - | -

Subsystem: Porphyrin and chlorophyll metabolism